Organism: Elaeis guineensis
Source: OilpalmCyc enzyme list, placed on PMN pathways by enzyme name (computationally predicted pathway/genome database)

Steps:
1. aldehydo-D-galacturonate <=> D-galactopyranuronate (spontaneous)
2. D-galactopyranuronate + ATP => H+ + α-D-galacturonate 1-phosphate + ADP (EC 2.7.1.44)
   enzyme: D-galacturonokinase, encoded by p5.00_sc00005_p0278
3. H+ + α-D-galacturonate 1-phosphate + UTP => UDP-α-D-galacturonate + diphosphate
   no enzyme is linked to this step in the database

Genes (1): p5.00_sc00005_p0278

The pathway described above is: UDP-α-D-galacturonate biosynthesis II (from D-galacturonate)

Identifier: PWY-4
Synonyms: UDP-D-galacturonate biosynthesis (salvage pathway)
Pathway class: UDP-sugar Biosynthesis
Linked pathways: UDP-α-D-galacturonate -> homogalacturonan biosynthesis
Evidence in the reference record: experimental
References: PMID 14479162, 13752745, 14479161

Summary (from the reference record of this pathway):
General Information: Galacturonate (GalA) is a major sugar residue of plant pectic polysaccharides and a minor component of some plant arabinogalactan proteins (Darvill et al., 1980; Yates et al., 1996). GalA is also found in various cell-surface polysaccharides of different Gram negative bacteria (for review see [PMID 15563616]). The existence of GalA is not restricted to Gram-negative bacteria being present in the capsular polysaccharide of the Gram-positive human pathogen type-I Streptococcus pneumoniae, as well as in certain polysaccharides of the Cyanobacterium spp.. The synthesis of GalA-containing polymers requires UDP-α-D-galacturonate (UDP-GalA). The formation of UDP-D-GalA occurs via two routes: a) a salvage pathway leading to the formation of UDP-D-GalA from free galacturonate (this pathway), and b) a de novo synthesis route involving the epimerisation of UDP-D-glucuronate by a UDP-D-glucuronate 4-epimerase (UDP-α-D-galacturonate biosynthesis I (from UDP-D-glucuronate)). In plants, the primary role of the sugar salvage pathways is presumed to be in the recycling of sugars derived from the turnover of macromolecules such as polysaccharides, galactolipids and proteoglycans, which have sugar components. Key Notes on the Enzymes: The galacturonokinase and UDP-D-galacturonate pyrophosphorylase activities characterizing this pathway have been found in plants from extracts of Phaseolus aureus; unfortunately, further enzymatic characterization is not available at this time.
